Organism: Desulfuromonas thiophila. Proteins placed by automatic annotation (unreviewed entries).

Member: glycine hydroxymethyltransferase (EC 2.1.2.1). Genes: glyA (SAMN05661003_10472, A0A1G7AJ37)
  (6R)-5,10-methylene-5,6,7,8-tetrahydrofolate + glycine + H2O = (6S)-5,6,7,8-tetrahydrofolate + L-serine [RHEA:15481]
Member: methylenetetrahydrofolate reductase (NADH) (EC 1.5.1.54); methylenetetrahydrofolate reductase [NAD(P)H] (EC 1.5.1.20). Genes: SAMN05661003_11552 (A0A1G7DTS0)
  (6S)-5-methyl-5,6,7,8-tetrahydrofolate + NAD(+) = (6R)-5,10-methylene-5,6,7,8-tetrahydrofolate + NADH + H(+) [RHEA:19821]
Member: methenyltetrahydrofolate cyclohydrolase (EC 3.5.4.9); methylenetetrahydrofolate dehydrogenase (NADP(+)) (EC 1.5.1.5). Genes: folD (SAMN05661003_10636, A0A1G7BHK9)
  (6R)-5,10-methenyltetrahydrofolate + H2O = (6R)-10-formyltetrahydrofolate + H(+) [RHEA:23700]
  (6R)-5,10-methylene-5,6,7,8-tetrahydrofolate + NADP(+) = (6R)-5,10-methenyltetrahydrofolate + NADPH [RHEA:22812]
Other members. Genes: SAMN05661003_103215 (A0A1G7A1I7)

Pathway: tetrahydrofolate interconversion (one-carbon metabolism) in Desulfuromonas thiophila.
